# Tyrosine metabolism - Halyomorpha halys (brown marmorated stink bug)
KEGG pathway hhal00350
Organism: Halyomorpha halys (brown marmorated stink bug) (Eukaryotes > Animals > Insects > other Insecta)
Projected from a reference pathway through KEGG orthologs, so not all of it need apply to this organism.
Class: Metabolism > Amino acid metabolism

Tyrosine degradation, tyrosine => homogentisate (module M00044, complete in this genome):
1) L-Tyrosine <=> 3-(4-Hydroxyphenyl)pyruvate. L-Tyrosine + 2-Oxoglutarate <=> 3-(4-Hydroxyphenyl)pyruvate + L-Glutamate (R00734, EC 2.6.1.1, 2.6.1.5). Catalysed by tyrosine aminotransferase: 106684088; aspartate aminotransferase, cytoplasmic: 106682231, Got1 (106683259); aspartate aminotransferase, mitochondrial: Got2 (106689043).
2) 3-(4-Hydroxyphenyl)pyruvate => Homogentisate. 3-(4-Hydroxyphenyl)pyruvate + Oxygen <=> Homogentisate + CO2 (R02521, EC 1.13.11.27). Catalysed by 4-hydroxyphenylpyruvate dioxygenase: Hpd (106692808).
3) Homogentisate => 4-Maleylacetoacetate. Homogentisate + Oxygen <=> 4-Maleylacetoacetate (R02519, EC 1.13.11.5). Catalysed by homogentisate 1,2-dioxygenase: hgo (106681259).
4) 4-Maleylacetoacetate <=> 4-Fumarylacetoacetate (R03181, EC 5.2.1.2). Catalysed by maleylacetoacetate isomerase: 106683460.
5) 4-Fumarylacetoacetate => Acetoacetate + Fumarate. Acetoacetate + Fumarate <=> 4-Fumarylacetoacetate + H2O (R01364, EC 3.7.1.2). Catalysed by fumarylacetoacetase: Faa (106686087).

Catecholamine biosynthesis, tyrosine => dopamine => noradrenaline => adrenaline (module M00042, partly present):
1) L-Tyrosine => 3,4-Dihydroxy-L-phenylalanine. L-Tyrosine + Oxygen <=> 3,4-Dihydroxy-L-phenylalanine + H2O (R00731, EC 1.14.18.1). Catalysed by tyrosinase: 106681249. Alternatively: Tetrahydrobiopterin + L-Tyrosine + Oxygen <=> 3,4-Dihydroxy-L-phenylalanine + Dihydrobiopterin + H2O (R01815, EC 1.14.16.2). Catalysed by tyrosine 3-monooxygenase: ple (106690021).
2) 3,4-Dihydroxy-L-phenylalanine => Dopamine. 3,4-Dihydroxy-L-phenylalanine <=> Dopamine + CO2 (R02080, EC 4.1.1.28). Catalysed by aromatic-L-amino-acid/L-tryptophan decarboxylase: 106680218, Ddc (106684633).
3) Dopamine => L-Noradrenaline. Reaction R02535. No gene is listed for this step.
4) L-Noradrenaline => L-Adrenaline. Reaction R02533. No gene is listed for this step.

Further reactions:
* 3,4-Dihydroxyphenylacetaldehyde => 3,4-Dihydroxyphenylacetate. 3,4-Dihydroxyphenylacetaldehyde + NAD+ + H2O <=> 3,4-Dihydroxyphenylacetate + NADH + H+ (R03300, EC 1.2.1.5). Catalysed by aldehyde dehydrogenase (NAD(P)+): 106688207, 106691446.
* 3,4-Dihydroxyphenylacetaldehyde => 3,4-Dihydroxyphenylacetate. 3,4-Dihydroxyphenylacetaldehyde + NADP+ + H2O <=> 3,4-Dihydroxyphenylacetate + NADPH + H+ (R03302, EC 1.2.1.5). Catalysed by aldehyde dehydrogenase (NAD(P)+): 106688207, 106691446.
* 5,6-Dihydroxyindole => Indole-5,6-quinone. 2 5,6-Dihydroxyindole + Oxygen <=> 2 Indole-5,6-quinone + 2 H2O (R04884, EC 1.14.18.1). Catalysed by tyrosinase: 106681249.
* L-Tyrosine => Tyramine. L-Tyrosine <=> Tyramine + CO2 (R00736, EC 4.1.1.28). Catalysed by aromatic-L-amino-acid/L-tryptophan decarboxylase: 106680218, Ddc.
* 4-Hydroxyphenylacetaldehyde <=> 4-Hydroxyphenylacetate. 4-Hydroxyphenylacetaldehyde + NAD+ + H2O <=> 4-Hydroxyphenylacetate + NADH + H+ (R02695, EC 1.2.1.5). Catalysed by aldehyde dehydrogenase (NAD(P)+): 106688207, 106691446.
* 4-Hydroxyphenylacetaldehyde <=> 4-Hydroxyphenylacetate. 4-Hydroxyphenylacetaldehyde + NADP+ + H2O <=> 4-Hydroxyphenylacetate + NADPH + H+ (R02697, EC 1.2.1.5). Catalysed by aldehyde dehydrogenase (NAD(P)+): 106688207, 106691446.
* L-Tyrosine => Dopaquinone. 3,4-Dihydroxy-L-phenylalanine + L-Tyrosine + Oxygen <=> Dopaquinone + 3,4-Dihydroxy-L-phenylalanine + H2O (R02078, EC 1.14.18.1). Catalysed by tyrosinase: 106681249.
* 3-Methoxy-4-hydroxyphenylacetaldehyde => Homovanillate. 3-Methoxy-4-hydroxyphenylacetaldehyde + NAD+ + H2O <=> Homovanillate + NADH + H+ (R04888, EC 1.2.1.5). Catalysed by aldehyde dehydrogenase (NAD(P)+): 106688207, 106691446.
* 3-Methoxy-4-hydroxyphenylacetaldehyde => Homovanillate. 3-Methoxy-4-hydroxyphenylacetaldehyde + NADP+ + H2O <=> Homovanillate + NADPH + H+ (R04889, EC 1.2.1.5). Catalysed by aldehyde dehydrogenase (NAD(P)+): 106688207, 106691446.
* 3,4-Dihydroxymandelaldehyde <=> 3,4-Dihydroxymandelate. 3,4-Dihydroxymandelaldehyde + NAD+ + H2O <=> 3,4-Dihydroxymandelate + NADH + H+ (R04882, EC 1.2.1.5). Catalysed by aldehyde dehydrogenase (NAD(P)+): 106688207, 106691446.
* 3,4-Dihydroxymandelaldehyde <=> 3,4-Dihydroxymandelate. 3,4-Dihydroxymandelaldehyde + NADP+ + H2O <=> 3,4-Dihydroxymandelate + NADPH + H+ (R04883, EC 1.2.1.5). Catalysed by aldehyde dehydrogenase (NAD(P)+): 106688207, 106691446.
* 3-Methoxy-4-hydroxyphenylglycolaldehyde => 3-Methoxy-4-hydroxymandelate. 3-Methoxy-4-hydroxyphenylglycolaldehyde + NAD+ + H2O <=> 3-Methoxy-4-hydroxymandelate + NADH + H+ (R04891, EC 1.2.1.5). Catalysed by aldehyde dehydrogenase (NAD(P)+): 106688207, 106691446.
* 3-Methoxy-4-hydroxyphenylglycolaldehyde => 3-Methoxy-4-hydroxymandelate. 3-Methoxy-4-hydroxyphenylglycolaldehyde + NADP+ + H2O <=> 3-Methoxy-4-hydroxymandelate + NADPH + H+ (R04892, EC 1.2.1.5). Catalysed by aldehyde dehydrogenase (NAD(P)+): 106688207, 106691446.
* 3,4-Dihydroxyphenylethyleneglycol <=> 3,4-Dihydroxymandelaldehyde. 3,4-Dihydroxyphenylethyleneglycol + NAD+ <=> 3,4-Dihydroxymandelaldehyde + NADH + H+ (R04880, EC 1.1.1.1). Catalysed by S-(hydroxymethyl)glutathione dehydrogenase / alcohol dehydrogenase: Fdh (106686876).

Other genes on the map:
* 106690418: aromatic-L-amino-acid decarboxylase [K22329; EC 4.1.1.25]

Modules complete in this genome:
* Tyrosine degradation, tyrosine => homogentisate (M00044)
